Organism: Rubrivivax albus. Proteins placed by automatic annotation (unreviewed entries).

Sub-pathway: glycine from L-serine
Step 1 of 1: glycine hydroxymethyltransferase (EC 2.1.2.1). Genes: glyA (ENE75_18935, A0A3S2TKH5)
  (6R)-5,10-methylene-5,6,7,8-tetrahydrofolate + glycine + H2O = (6S)-5,6,7,8-tetrahydrofolate + L-serine [RHEA:15481]

Pathway: glycine biosynthesis (amino-acid biosynthesis) in Rubrivivax albus.
